# C5-Branched dibasic acid metabolism - Flavobacterium okayamense
KEGG pathway fok00660
Organism: Flavobacterium okayamense (Prokaryotes > Bacteria > Bacteroidota > Flavobacterium)
The steps and any description are KEGG's general ones. This genome's genes are matched to them by orthology.
Only part of this genome's gene assignments is listed here.
Class: Metabolism > Carbohydrate metabolism

[Reactions]
  Itaconate <=> Itaconyl-CoA. ATP + Itaconate + CoA <=> ADP + Orthophosphate + Itaconyl-CoA (R02404, EC 6.2.1.5). Catalysed by succinyl-CoA synthetase alpha subunit: sucD (KK2020170_16720); succinyl-CoA synthetase beta subunit: sucC (KK2020170_24060).
